One subsystem of EMBL GEMs Bacillus litoralis C44, a genome-scale metabolic model of Bacillus litoralis C44: 5 reactions and 11 genes.
The model file names no subsystems; reactions are grouped by the subsystem or pathway that their identifiers have in BiGG, VMH, KEGG or MetaCyc, so a group may be only a fragment of its pathway.

- FMN + H+ + NADPH => NADP+ + Flavin mononucleotide reduced in the cytosol. FMN reductase  NADPH dependent, encoded by WP_066338214.1.
- 2 H+ [cytosol] + 0.5 O2 [cytosol] + Menaquinol 7 [cytosol] => H2O [cytosol] + 2 H+ [extracellular space] + Menaquinone 7 [cytosol]. Menaquinol oxidase  71 protons, encoded by WP_066326361.1 and WP_066326362.1.
- H+ + NADH + Menaquinone 7 => NAD+ + Menaquinol 7 in the cytosol. NADH dehydrogenase  Menaquinone 7  no proton, encoded by WP_066330349.1 or WP_083964562.1.
- 4 H+ [cytosol] + 0.5 O2 [cytosol] + Menaquinol 7 [cytosol] => H2O [cytosol] + 4 H+ [extracellular space] + Menaquinone 7 [cytosol]. Menauinol oxidase  72 protons, encoded by WP_066324888.1 and WP_066324890.1 and WP_066324893.1 and WP_066324895.1.
- 2 H+ [cytosol] + Nitrate [cytosol] + Menaquinol 7 [cytosol] => H2O [cytosol] + Nitrite [cytosol] + 2 H+ [extracellular space] + Menaquinone 7 [cytosol]. Nitrate reductase, encoded by WP_066338269.1 and WP_066338272.1.

Subsystem: Membrane bioenergetics